Organism: Edwardsiella ictaluri 93-146, genome GCF_000022885.2 (Gammaproteobacteria); 17 of 23 orthologous groups of one pathway present.

- AroG1, 3-deoxy-D-arabino-heptulosonate 7-phosphate (DAHP) synthase (COG0722; EC 2.5.1.54): NT01EI_RS08395 (WP_015871234.1, 348 aa), NT01EI_RS12400 (WP_015872111.1, 354 aa), NT01EI_RS14050 (WP_015872443.1, 356 aa)
  D-erythrose 4-phosphate + phosphoenolpyruvate + H2O = 7-phospho-2-dehydro-3-deoxy-D-arabino-heptonate + phosphate
- AroB, 3-dehydroquinate synthetase (COG0337; EC 4.2.3.4): NT01EI_RS15915 (WP_015872792.1, 361 aa)
  7-phospho-2-dehydro-3-deoxy-D-arabino-heptonate = 3-dehydroquinate + phosphate
- AroQ, 3-dehydroquinate dehydratase (COG0757; EC 4.2.1.10): NT01EI_RS15320 (WP_015872704.1, 149 aa)
  3-dehydroquinate = 3-dehydroshikimate + H2O
- AroE, Shikimate 5-dehydrogenase (COG0169; EC 1.1.1.25): NT01EI_RS14640 (WP_015872559.1, 274 aa), NT01EI_RS15585 (WP_015872750.1, 271 aa)
  shikimate + NADP(+) = 3-dehydroshikimate + NADPH + H(+)
- AroK, Shikimate kinase (COG0703; EC 2.7.1.71): NT01EI_RS15920 (WP_015872793.1, 172 aa)
  shikimate + ATP = 3-phosphoshikimate + ADP + H(+)
- AroA, 5-enolpyruvylshikimate-3-phosphate synthase (COG0128; EC 2.5.1.19): NT01EI_RS10675 (WP_015871741.1, 428 aa)
  3-phosphoshikimate + phosphoenolpyruvate = 5-O-(1-carboxyvinyl)-3-phosphoshikimate + phosphate
- AroC, Chorismate synthase (COG0082; EC 4.2.3.5): NT01EI_RS11970 (WP_015872023.1, 361 aa)
  5-O-(1-carboxyvinyl)-3-phosphoshikimate = chorismate + phosphate
- PheA, Chorismate mutase (COG1605; EC 5.4.99.5): NT01EI_RS14040 (WP_015872441.1, 387 aa), NT01EI_RS14045 (WP_015872442.1, 373 aa), NT01EI_RS15035 (WP_015872646.1, 180 aa)
  chorismate = prephenate
- PheA2, Prephenate dehydratase (COG0077; EC 4.2.1.51): NT01EI_RS14040 (WP_015872441.1, 387 aa)
  prephenate + H(+) = 3-phenylpyruvate + CO2 + H2O
- TyrA, Prephenate dehydrogenase (COG0287; EC 1.3.1.12): NT01EI_RS14045 (WP_015872442.1, 373 aa)
  prephenate + NAD(+) = 3-(4-hydroxyphenyl)pyruvate + CO2 + NADH
- TrpE, Anthranilate/para-aminobenzoate synthases component I (COG0147): NT01EI_RS07490 (WP_015871029.1, 524 aa), NT01EI_RS08165 (WP_015871182.1, 462 aa)
- PabA, Anthranilate/para-aminobenzoate synthase component II (glutamine amidotransferase) (COG0512): NT01EI_RS07485 (WP_015871028.1, 211 aa), NT01EI_RS15860 (WP_015872781.1, 191 aa)
- TrpD, Anthranilate phosphoribosyltransferase glycosyltransferase domain (COG0547; EC 2.4.2.18): NT01EI_RS07480 (WP_015871027.1, 338 aa)
  N-(5-phospho-beta-D-ribosyl)anthranilate + diphosphate = 5-phospho-alpha-D-ribose 1-diphosphate + anthranilate
- TrpF, Phosphoribosylanthranilate isomerase (COG0135; EC 5.3.1.24): NT01EI_RS07475 (WP_035608468.1, 458 aa)
  N-(5-phospho-beta-D-ribosyl)anthranilate = 1-(2-carboxyphenylamino)-1-deoxy-D-ribulose 5-phosphate
- TrpC, Indole-3-glycerol phosphate synthase (COG0134; EC 4.1.1.48): NT01EI_RS07475 (WP_035608468.1, 458 aa)
  1-(2-carboxyphenylamino)-1-deoxy-D-ribulose 5-phosphate + H(+) = (1S,2R)-1-C-(indol-3-yl)glycerol 3-phosphate + CO2 + H2O
- TrpA, Tryptophan synthase alpha chain (COG0159; EC 4.2.1.20): NT01EI_RS07465 (WP_015871024.1, 268 aa)
  (1S,2R)-1-C-(indol-3-yl)glycerol 3-phosphate + L-serine = D-glyceraldehyde 3-phosphate + L-tryptophan + H2O
- TrpB, Tryptophan synthase beta chain (COG0133; EC 4.2.1.20): NT01EI_RS07470 (WP_015871025.1, 397 aa)
  (1S,2R)-1-C-(indol-3-yl)glycerol 3-phosphate + L-serine = D-glyceraldehyde 3-phosphate + L-tryptophan + H2O
Not found in this genome: AroGA (COG2876), AroG2 (COG3200), AroD (COG0710), AroK2 (COG1685), AroH (COG4401), TrpB2 (COG1350)

Pathway or system: Aromatic amino acid biosynthesis.
